Pathway: Mycolic acid biosynthesis - Clavibacter sepedonicus
KEGG pathway cms00074
Organism: Clavibacter sepedonicus (Prokaryotes > Bacteria > Actinomycetota > Clavibacter)
Derived from the reference map by orthology, which does not show that the pathway is active here.
Class: Metabolism > Lipid metabolism

Reactions
* Acetyl-CoA => Malonyl-CoA. ATP + Acetyl-CoA + HCO3- <=> ADP + Orthophosphate + Malonyl-CoA (R00742, EC 6.4.1.2). Catalysed by acetyl-CoA/propionyl-CoA/long-chain acyl-CoA carboxylase, biotin carboxylase, biotin carboxyl carrier protein: accC (CMS0609).
* Malonyl-CoA + Acyl-carrier protein => Malonyl-[acyl-carrier protein]. Malonyl-CoA + Acyl-carrier protein <=> CoA + Malonyl-[acyl-carrier protein] (R01626, EC 2.3.1.39). Catalysed by [acyl-carrier-protein] S-malonyltransferase: fabD (CMS1602).
* Very-long-chain acyl-CoA => Very-long-chain alpha-carboxyacyl-CoA. ATP + Very-long-chain acyl-CoA + HCO3- <=> ADP + Orthophosphate + Very-long-chain alpha-carboxyacyl-CoA (R13256, EC 6.4.1.-). Catalysed by acetyl-CoA/propionyl-CoA/long-chain acyl-CoA carboxylase, biotin carboxylase, biotin carboxyl carrier protein: accC; propionyl-CoA/long-chain acyl-CoA carboxylase carboxyl transferase subunit: CMS0618.
* Apo-[acyl-carrier protein] => Acyl-carrier protein. CoA + Apo-[acyl-carrier protein] <=> Adenosine 3',5'-bisphosphate + Acyl-carrier protein (R01625, EC 2.7.8.7). Catalysed by holo-[acyl-carrier protein] synthase: acpS (CMS0519).
